Glycine, serine, alanine, and threonine metabolism in Thauera chlorobenzoica 3CB1
Subsystem of EMBL GEMs Thauera chlorobenzoica 3CB1, a genome-scale metabolic model of Thauera chlorobenzoica 3CB1. It holds 3 reactions and 2 genes.
The model file names no subsystems; reactions are grouped by the subsystem or pathway that their identifiers have in BiGG, VMH, KEGG or MetaCyc, so a group may be only a fragment of its pathway.

1. HSDx, EC 1.1.1.3
   L-Homoserine + Nicotinamide adenine dinucleotide ⇌ L-Aspartate 4-semialdehyde + H+ + Nicotinamide adenine dinucleotide - reduced  (cytosol)
   Genes: WP_075148812.1

2. L-allo-Threonine Aldolase, EC 4.1.2.5
   L-Allo-threonine → Acetaldehyde + Glycine  (cytosol)
   Genes: WP_075149359.1

3. Threonine aldolase, EC 4.1.2.5
   L-Threonine → Acetaldehyde + Glycine  (cytosol)
   Genes: WP_075149359.1

Genes: WP_075148812.1, WP_075149359.1